Ms4a8
Organism: Rattus norvegicus (translated from human by orthology)
Evidence: text mining, prediction, high-throughput screens or automatic expansion of pathway diagrams; not curated as such by hand
Identifier: D3ZDZ2

Text-mined or predicted regulation:
1. Transcription factors without a cited paper, each regulates transcription of Ms4a8: A0A8I5ZMQ8 [PAZAR, DoRothEA confidence D]